tRNA modification in Scardovia inopinata JCM 12537

Genome GCF_001042695.1 (Actinomycetota); 26 of 67 orthologous groups present.

- DusA, tRNA-dihydrouridine synthase (COG0042; EC 1.3.1.91): SCIP_RS01535 (WP_231287953.1, 390 aa)
- MiaA, tRNA A37 N6-isopentenylltransferase MiaA (COG0324; EC 2.5.1.75): SCIP_RS04010 (WP_040590629.1, 332 aa)
- MiaB, tRNA A37 methylthiotransferase MiaB (COG0621; EC 2.8.4.3): SCIP_RS04015 (WP_040590632.1, 488 aa)
- TsaB, tRNA A37 threonylcarbamoyladenosine modification protein TsaB (COG1214): SCIP_RS04815 (WP_040591350.1, 283 aa)
- TsaC, tRNA A37 threonylcarbamoyladenosine synthetase subunit TsaC/SUA5/YrdC (COG0009; EC 2.7.7.87): SCIP_RS07500 (WP_006292904.1, 322 aa)
- TsaD, tRNA A37 threonylcarbamoyltransferase TsaD (COG0533; EC 2.3.1.234): SCIP_RS04805 (WP_006293843.1, 348 aa)
- TsaE, tRNA A37 threonylcarbamoyladenosine biosynthesis protein TsaE (COG0802): SCIP_RS04820 (WP_048349360.1, 186 aa)
- TrmB, tRNA G46 N7-methylase TrmB (COG0220; EC 2.1.1.33): SCIP_RS02090 (WP_006292860.1, 305 aa)
- TrmD, tRNA G37 N-methylase TrmD (COG0336; EC 2.1.1.228): SCIP_RS05630 (WP_006293682.1, 280 aa)
- PcnB, tRNA nucleotidyltransferase/poly(A) polymerase (COG0617; EC 2.7.7.72): SCIP_RS07385 (WP_040590734.1, 475 aa)
- QueE, 7-carboxy-7-deazaguanine synthase NrdG/QueE (COG0602; EC:4.3.99.3): SCIP_RS00735 (WP_081442789.1, 289 aa)
- Gcd14, tRNA A58 N-methylase Trm61 (COG2519; EC 2.1.1.220): SCIP_RS03280 (WP_081442810.1, 379 aa)
- SpoU, tRNA G18 (ribose-2'-O)-methylase SpoU (COG0566; EC 2.1.1.34): SCIP_RS00125 (WP_006292457.1, 326 aa), SCIP_RS01705 (WP_006292789.1, 276 aa), SCIP_RS03175 (WP_040590577.1, 281 aa), SCIP_RS04995 (WP_040591346.1, 302 aa)
- TadA, tRNA(Arg) A34 adenosine deaminase TadA (COG0590; EC 3.5.4.33): SCIP_RS00260 (WP_040590760.1, 153 aa), SCIP_RS06895 (WP_006293416.1, 152 aa)
- RluF, tRNA(Tyr)-35 pseudouridylate synthase RluF (COG1187): SCIP_RS03500 (WP_006293135.1, 257 aa)
- Tgt, Queuine/archaeosine tRNA-ribosyltransferase (COG0343; EC 2.4.2.29): SCIP_RS07130 (WP_081442773.1, 440 aa)
- TilS, tRNA(Ile)-lysidine synthase TilS/MesJ or tRNA-C32 2-thiocytidine synthase TtcA (COG0037; EC 6.3.4.19;EC 2.8.1.-): SCIP_RS07495 (WP_006292870.1, 474 aa)
- Trm4, tRNA-C34 or C48 C5-methylase Trm4/Trm9 (COG0144; EC:2.1.1.229;EC 2.1.1.-): SCIP_RS01155 (WP_040590427.1, 508 aa)
- TrmA, tRNA/tmRNA/rRNA uracil-C5-methylase, TrmA/RlmC/RlmD family (COG2265; EC 2.1.1.35;EC 2.1.1.189;EC 2.1.1.190): SCIP_RS04130 (WP_231287988.1, 460 aa)
- Dcm, tRNA-C38 C5-methylase DNMT2/TRDMT1 (COG0270; EC 2.1.1.204): SCIP_RS07845 (WP_040591275.1, 68 aa)
- CmoM, tRNA-U34 5-carboxymethoxyuridine methylase CmoM (COG2227; EC:2.1.1.-): SCIP_RS04115 (WP_006293262.1, 198 aa)
- TapT, tRNA-U47 aminocarboxypropyltransferase TapT (COG1187; EC:2.5.1.25): SCIP_RS03500 (WP_006293135.1, 257 aa)
- TrmL, tRNA(Leu) C34 or U34 (ribose-2'-O)-methylase TrmL, contains SPOUT domain (COG0219; EC 2.1.1.207): SCIP_RS05260 (WP_081442853.1, 218 aa)
- TrmR, tRNA 5-hydroxyU34 O-methylase TrmR/YrrM (COG4122; EC 2.1.1.-): SCIP_RS04775 (WP_006293850.1, 225 aa)
- TruA, tRNA-U38,U39,U40 pseudouridine synthase TruA (COG0101; EC 5.4.99.12): SCIP_RS01110 (WP_006292652.1, 382 aa)
- TruB, tRNA-U55 pseudouridine synthase TruB (COG0130; EC 5.4.99.25): SCIP_RS00910 (WP_040590415.1, 344 aa)
Not found in this genome: MiaE (COG4445), TcdA (COG1179), Bud32 (COG3642), Pcc1 (COG2892), Trm11 (COG1041), MnmA (COG0482), MnmC (COG4121), MnmE (COG0486), MnmG (COG0445), QueA (COG0809), QueC (COG0603), QueD (COG0720), QueFC (COG0780), QueG (COG1600), CCA1 (COG1746), Cgi121 (COG1617), Pus10 (COG1258), SEN2 (COG1676), SelU (COG2603), Tan1 (COG1818), Thg1 (COG4021), TiaS (COG1571), TmcA (COG1444), TmcAL (COG1323), Trl1 (COG5324), Trm5 (COG2520), Trm7 (COG0293), TrmFO (COG1206), TrmJ (COG0565), CmoB (COG0500), TrmK (COG2384), TrmN6 (COG4123), TrmO (COG1720), TrmY (COG1901), Trm1 (COG1867), Trm10 (COG2419), Trm14 (COG0116), TruD (COG0585), Tyw1 (COG0731), Tyw3 (COG1590),  (COG2117)
